# C5-Branched dibasic acid metabolism - Candidatus Nitrotoga sp. AM1P
KEGG pathway nim00660
Organism: Candidatus Nitrotoga sp. AM1P (Prokaryotes > Bacteria > Betaproteobacteria > Nitrotoga)
Genes are placed on KEGG's reference pathway by orthology. The organism may not use every step.
Class: Metabolism > Carbohydrate metabolism

[Isoleucine biosynthesis, pyruvate => 2-oxobutanoate (module M00535, partly present)]
1) Pyruvate => (R)-2-Methylmalate. Reaction R07399. No gene is listed for this step.
2) (R)-2-Methylmalate <=> 2-Methylmaleate. (R)-2-Methylmalate <=> 2-Methylmaleate + H2O (R03896, EC 4.2.1.35). Catalysed by 3-isopropylmalate/(R)-2-methylmalate dehydratase large subunit: leuC (W01_12850); 3-isopropylmalate/(R)-2-methylmalate dehydratase small subunit: leuD (W01_12830).
3) 2-Methylmaleate <=> D-erythro-3-Methylmalate. 2-Methylmaleate + H2O <=> D-erythro-3-Methylmalate (R03898, EC 4.2.1.35). Catalysed by 3-isopropylmalate/(R)-2-methylmalate dehydratase large subunit: leuC; 3-isopropylmalate/(R)-2-methylmalate dehydratase small subunit: leuD.
4) D-erythro-3-Methylmalate <=> 2-Oxobutanoate. 2-Oxobutanoate + CO2 + NADH + H+ <=> D-erythro-3-Methylmalate + NAD+ (R00994, EC 1.1.1.85). Catalysed by 3-isopropylmalate dehydrogenase: leuB (W01_12820).

[Further reactions]
* Pyruvate => (S)-2-Acetolactate. (S)-2-Acetolactate + CO2 <=> 2 Pyruvate (R00226, EC 2.2.1.6). Catalysed by acetolactate synthase I/II/III large subunit: ilvI (W01_21320); acetolactate synthase I/III small subunit: ilvH (W01_21330).
* Propanoyl-CoA + Glyoxylate <=> L-erythro-3-Methylmalyl-CoA (R00934, EC 4.1.3.24). Catalysed by malyl-CoA/(S)-citramalyl-CoA lyase: W01_13780.
* Itaconate <=> Itaconyl-CoA. ATP + Itaconate + CoA <=> ADP + Orthophosphate + Itaconyl-CoA (R02404, EC 6.2.1.5). Catalysed by succinyl-CoA synthetase alpha subunit: sucD_2 (W01_14250); succinyl-CoA synthetase beta subunit: sucC_2 (W01_14260).
* (3S)-Citramalyl-CoA <=> Pyruvate. (3S)-Citramalyl-CoA <=> Acetyl-CoA + Pyruvate (R00237, EC 4.1.3.25). Catalysed by malyl-CoA/(S)-citramalyl-CoA lyase: W01_13780.
